EMBL GEMs Halomonas subglaciescola ACAM 12: Amino Acid Metabolism
Organism: Halomonas subglaciescola ACAM 12
3 reactions and 3 genes.
The model file names no subsystems; reactions are grouped by the subsystem or pathway that their identifiers have in BiGG, VMH, KEGG or MetaCyc, so a group may be only a fragment of its pathway.

1. L-alanine dehydrogenase, EC 1.4.1.1
   L-Alanine + H2O + Nicotinamide adenine dinucleotide → H+ + Nicotinamide adenine dinucleotide - reduced + Ammonium + Pyruvate  (cytosol)
   Genes: WP_079552296.1

2. Ornithine transacetylase, EC 2.3.1.35
   N2-Acetyl-L-ornithine + L-Glutamate ⇌ N-Acetyl-L-glutamate + Ornithine  (cytosol)
   Genes: WP_079551162.1

3. Phosphoserine:homoserine phosphotransferase
   L-Homoserine + O-Phospho-L-serine → O-Phospho-L-homoserine + L-Serine  (cytosol)
   Genes: WP_079551562.1

Genes: WP_079552296.1, WP_079551162.1, WP_079551562.1